Organism: Brassica napus
Source: MapMan bin assignment (PLAZA 5.0)

TATA-box-binding protein (12):
C05p54470, A05p17440, A08p00600, C03p03210, C08p50690, C06p10460, A03p02790, A05p36090, A03p02810, C06p16090, C02p02780, C03p92830

Factor (4):
A07p30420, A02p17650, C02p29330, C06p35180

TFIIIb factor complex (11):
C09p07090, C07p63340, A08p23790, C03p77640, A09p06800, A05p00390, C03p43620, A06p48670, C04p00530, C04p09810, A03p35990

TFIIIc factor complex (19):
C09p60700 C04p09790 C03p19190 C01p30850 A07p07070 A02p40330 C02p08370 A10p07980 C05p16090 A02p03560 C02p60290 C07p30270 C04p00500 C07p10660 C04p00480 C09p39820 A01p24730 A03p16300 A06p13570

TFIIIe factor complex (11):
A02p24490, A06p28000, A06p34610, A07p06970, A09p06830, C02p38670, C03p65870, C07p10600, C07p43880, C08p23970, C09p07550

TFIIIf factor heterodimer (8):
A01p16450, A02p38220, A06p38290, A10p27890, C01p20600, C02p57460, C07p39950, C09p67990

Regulatory protein (3):
A10p24970, C02p06000, C09p63840

MapMan bin: RNA biosynthesis > RNA polymerase III-dependent transcription
Identifier: 15.4
Parent bin: RNA biosynthesis
Child terms with annotated genes: RNA biosynthesis > RNA polymerase III-dependent transcription > TATA-box-binding protein (TBP) (12); RNA biosynthesis > RNA polymerase III-dependent transcription > transcription factor (TFIIIa) (4); RNA biosynthesis > RNA polymerase III-dependent transcription > TFIIIb transcription factor complex (11); RNA biosynthesis > RNA polymerase III-dependent transcription > TFIIIc transcription factor complex (19); RNA biosynthesis > RNA polymerase III-dependent transcription > TFIIIe transcription factor complex (11); RNA biosynthesis > RNA polymerase III-dependent transcription > TFIIIf transcription factor heterodimer (8); RNA biosynthesis > RNA polymerase III-dependent transcription > regulatory protein (MAF1) (3)
